L-threonine biosynthesis in Minicystis rosea
Subsystem of Minicystis-rosea (paromita98/RECONSTRUCTION-OF-GENOME-SCALE-METABOLIC-MODEL), a genome-scale metabolic model of Minicystis rosea. It holds 3 reactions.

1. ATP:L-homoserine O-phosphotransferase, EC 2.7.1.39
   ATP + L-Homoserine => H+ + ADP + O-Phospho-L-homoserine  (cytosol)

2. O-phospho-L-homoserine phosphate-lyase (adding water;L-threonine-forming), EC 4.2.3.1
   H2O + O-Phospho-L-homoserine <=> Phosphate + L-Threonine  (cytosol)

3. O-Phospho-4-hydroxy-L-threonine phospho-lyase (adding water), EC 4.2.3.1
   H2O + 4-(Phosphonooxy)-threonine <=> Phosphate + 4-Hydroxy-L-threonine  (cytosol)